MapMan bin: Vesicle trafficking > exocytic trafficking > Exocyst complex > component SEC6
Species: Vanilla planifolia
Database: MapMan bin assignment (PLAZA 5.0)
Identifier: 22.5.1.4
Parent bin: Vesicle trafficking > exocytic trafficking > Exocyst complex

Genes assigned to this bin (1):
- HPP92_002340
